Organism: Nitrincola tapanii. Proteins placed by automatic annotation (unreviewed entries).

Sub-pathway: 5-phospho-alpha-D-ribose 1-diphosphate from D-ribose 5-phosphate (route I)
Step 1 of 1: ribose-phosphate diphosphokinase (EC 2.7.6.1). Genes: prs (E1H14_02195, A0A5A9W758)
  D-ribose 5-phosphate + ATP = 5-phospho-alpha-D-ribose 1-diphosphate + AMP + H(+) [RHEA:15609]

Pathway: 5-phospho-alpha-D-ribose 1-diphosphate biosynthesis (metabolic intermediate biosynthesis) in Nitrincola tapanii.
